Target: Mnx1
Organism: Rattus norvegicus (translated from human by orthology)
Evidence: text mining, prediction, high-throughput screens or automatic expansion of pathway diagrams; not curated as such by hand
Identifier: M0R6D8
Protein name: Motor neuron and pancreas homeobox 1

Text-mined or predicted regulation:
- Mnx1 (Motor neuron and pancreas homeobox 1) induces transcription of Mnx1 [ExTRI; PMID 15772702]
- Transcription factors without a cited paper, each regulates transcription of Mnx1: A0A8I5ZMQ8, E2f4, Egr1, Ets1, Fos, Mitf, Tfap2c [PAZAR, DoRothEA confidence D]; A0A8I6AEB9 [ReMap, DoRothEA confidence D]; Foxa1, Hnf4a [ARACNe-GTEx, PAZAR, DoRothEA confidence D]; Suz12, Tcf12 [ENCODE-proximal]